# Lysine biosynthesis - Halorussus gelatinilyticus
KEGG pathway haxz00300
Organism: Halorussus gelatinilyticus (Prokaryotes > Archaea > Methanobacteriota > Halorussus)
Genes are placed on KEGG's reference pathway by orthology. The organism may not use every step.
Class: Metabolism > Amino acid metabolism

Lysine biosynthesis, succinyl-DAP pathway, aspartate => lysine (module M00016, partly present)
(1) L-Aspartate => 4-Phospho-L-aspartate. ATP + L-Aspartate <=> ADP + 4-Phospho-L-aspartate (R00480, EC 2.7.2.4). Catalysed by aspartate kinase: M0R88_06810.
(2) 4-Phospho-L-aspartate => L-Aspartate 4-semialdehyde. L-Aspartate 4-semialdehyde + Orthophosphate + NADP+ <=> 4-Phospho-L-aspartate + NADPH + H+ (R02291, EC 1.2.1.11). Catalysed by aspartate-semialdehyde dehydrogenase: asd (M0R88_00390).
(3) L-Aspartate 4-semialdehyde => (2S,4S)-4-Hydroxy-2,3,4,5-tetrahydrodipicolinate. L-Aspartate 4-semialdehyde + Pyruvate <=> (2S,4S)-4-Hydroxy-2,3,4,5-tetrahydrodipicolinate + H2O (R10147, EC 4.3.3.7). Catalysed by 4-hydroxy-tetrahydrodipicolinate synthase: dapA (M0R88_12260).
(4) (2S,4S)-4-Hydroxy-2,3,4,5-tetrahydrodipicolinate => 2,3,4,5-Tetrahydrodipicolinate. 2,3,4,5-Tetrahydrodipicolinate + NAD+ + H2O <=> (2S,4S)-4-Hydroxy-2,3,4,5-tetrahydrodipicolinate + NADH + H+ (R04198, EC 1.17.1.8). Catalysed by 4-hydroxy-tetrahydrodipicolinate reductase: dapB (M0R88_12255). Alternatively: 2,3,4,5-Tetrahydrodipicolinate + NADP+ + H2O <=> (2S,4S)-4-Hydroxy-2,3,4,5-tetrahydrodipicolinate + NADPH + H+ (R04199, EC 1.17.1.8). Catalysed by 4-hydroxy-tetrahydrodipicolinate reductase: dapB.
(5) 2,3,4,5-Tetrahydrodipicolinate => N-Succinyl-2-L-amino-6-oxoheptanedioate. Succinyl-CoA + 2,3,4,5-Tetrahydrodipicolinate + H2O <=> CoA + N-Succinyl-2-L-amino-6-oxoheptanedioate (R04365, EC 2.3.1.117). Catalysed by 2,3,4,5-tetrahydropyridine-2,6-dicarboxylate N-succinyltransferase: M0R88_12250.
(6) N-Succinyl-2-L-amino-6-oxoheptanedioate <=> N-Succinyl-LL-2,6-diaminoheptanedioate. Reaction R04475. No gene is listed for this step.
(7) N-Succinyl-LL-2,6-diaminoheptanedioate => LL-2,6-Diaminoheptanedioate. N-Succinyl-LL-2,6-diaminoheptanedioate + H2O <=> Succinate + LL-2,6-Diaminoheptanedioate (R02734, EC 3.5.1.18). Catalysed by succinyl-diaminopimelate desuccinylase: M0R88_03970, M0R88_12235.
(8) LL-2,6-Diaminoheptanedioate <=> meso-2,6-Diaminoheptanedioate (R02735, EC 5.1.1.7). Catalysed by diaminopimelate epimerase: dapF (M0R88_12240).
(9) meso-2,6-Diaminoheptanedioate => L-Lysine. meso-2,6-Diaminoheptanedioate <=> L-Lysine + CO2 (R00451, EC 4.1.1.20). Catalysed by diaminopimelate decarboxylase: lysA (M0R88_08430), lysA (M0R88_12245).

Lysine biosynthesis, mediated by LysW, 2-aminoadipate => lysine (module M00031, partly present)
(1) L-2-Aminoadipate => LysW-gamma-L-alpha-aminoadipate. Reaction R09775. No gene is listed for this step.
(2) LysW-gamma-L-alpha-aminoadipate => LysW-gamma-L-alpha-aminoadipyl 6-phosphate. LysW-gamma-L-alpha-aminoadipate + ATP <=> LysW-gamma-L-alpha-aminoadipyl 6-phosphate + ADP (R09776, EC 2.7.2.17). Catalysed by [amino group carrier protein]-L-2-aminoadipate/L-glutamate 6-kinase: M0R88_06120.
(3) LysW-gamma-L-alpha-aminoadipyl 6-phosphate => LysW-gamma-L-alpha-aminoadipate 6-semialdehyde. LysW-gamma-L-alpha-aminoadipyl 6-phosphate + NADPH + H+ <=> LysW-gamma-L-alpha-aminoadipate 6-semialdehyde + NADP+ + Orthophosphate (R09777, EC 1.2.1.103). Catalysed by [amino group carrier protein]-6-phospho-L-2-aminoadipate/5-phospho-L-glutamate reductase: argC (M0R88_06115).
(4) LysW-gamma-L-alpha-aminoadipate 6-semialdehyde => LysW-gamma-L-lysine. LysW-gamma-L-alpha-aminoadipate 6-semialdehyde + L-Glutamate <=> LysW-gamma-L-lysine + 2-Oxoglutarate (R09778, EC 2.6.1.118). Catalysed by [amino-group carrier protein]-gamma-(L-lysyl/L-ornithyl)-L-glutamate aminotransferase: M0R88_06125.
(5) LysW-gamma-L-lysine => L-Lysine. LysW-gamma-L-lysine + H2O <=> L-Lysine + alpha-Aminoadipate carrier protein LysW (R09779, EC 3.5.1.130). Catalysed by [amino group carrier protein]-lysine/ornithine hydrolase: M0R88_06130.

Further reactions
  L-Homoserine <=> L-Aspartate 4-semialdehyde. L-Homoserine + NAD+ <=> L-Aspartate 4-semialdehyde + NADH + H+ (R01773, EC 1.1.1.3). Catalysed by homoserine dehydrogenase: M0R88_09520.
  L-Homoserine <=> L-Aspartate 4-semialdehyde. L-Homoserine + NADP+ <=> L-Aspartate 4-semialdehyde + NADPH + H+ (R01775, EC 1.1.1.3). Catalysed by homoserine dehydrogenase: M0R88_09520.

Other genes on the map
  lysW (M0R88_06105): lysine biosynthesis protein LysW [K05826]

Compounds on the reference map, across all species
Acetyl-CoA; 2-Oxoglutarate; L-Lysine; L-Aspartate; L-Homoserine; 2-Oxoadipate; L-Aspartate 4-semialdehyde; N6-(L-1,3-Dicarboxypropyl)-L-lysine; LL-2,6-Diaminoheptanedioate; meso-2,6-Diaminoheptanedioate; L-2-Aminoadipate; (R)-2-Hydroxybutane-1,2,4-tricarboxylate; 4-Phospho-L-aspartate; L-2-Amino-6-oxoheptanedioate; 2,3,4,5-Tetrahydrodipicolinate; (Z)-But-1-ene-1,2,4-tricarboxylate; L-2-Aminoadipate 6-semialdehyde; N6-Acetyl-LL-2,6-diaminoheptanedioate; N-Succinyl-LL-2,6-diaminoheptanedioate; N-Succinyl-2-L-amino-6-oxoheptanedioate; UDP-N-acetylmuramoyl-L-alanyl-gamma-D-glutamyl-meso-2,6-diaminopimelate; UDP-N-acetylmuramoyl-L-alanyl-D-glutamyl-6-carboxy-L-lysyl-D-alanyl-D-alanine; alpha-Aminoadipoyl-S-acyl enzyme; N-Acetyl-L-2-amino-6-oxopimelate; L-2-Aminoadipate adenylate; Homoisocitrate; L-Pyrrolysine; LysW-gamma-L-alpha-aminoadipate; LysW-gamma-L-alpha-aminoadipyl 6-phosphate; LysW-gamma-L-alpha-aminoadipate 6-semialdehyde; LysW-gamma-L-lysine; (2S,4S)-4-Hydroxy-2,3,4,5-tetrahydrodipicolinate; (2R,3R)-3-Methylornithine; (2R,3R)-3-Methylornithinyl-N6-lysine; (2R,3R)-3-Methylglutamyl-5-semialdehyde-N6-lysine

Related pathways
  Glycolysis / Gluconeogenesis; Citrate cycle (TCA cycle); Alanine, aspartate and glutamate metabolism; Glycine, serine and threonine metabolism; Lysine degradation; Pyruvate metabolism
